One subsystem of EMBL GEMs Clostridium acetireducens DSM 10703, a genome-scale metabolic model of Clostridium acetireducens DSM 10703: 3 reactions and 2 genes.
The model file names no subsystems; reactions are grouped by the subsystem or pathway that their identifiers have in BiGG, VMH, KEGG or MetaCyc, so a group may be only a fragment of its pathway.

1. Glutamine synthetase, EC 6.3.1.2
   ATP + L-Glutamate + Ammonium => ADP + L-Glutamine + H+ + Phosphate  (cytosol)
   Genes: WP_070109880.1

2. Glutamate dehydrogenase  NAD, EC 1.4.1.4
   L-Glutamate + H2O + Nicotinamide adenine dinucleotide => 2-Oxoglutarate + H+ + Nicotinamide adenine dinucleotide - reduced + Ammonium  (cytosol)
   Genes: WP_070109101.1

3. Glutamate dehydrogenase (NADP), EC 1.4.1.4
   L-Glutamate + H2O + Nicotinamide adenine dinucleotide phosphate <=> 2-Oxoglutarate + H+ + Nicotinamide adenine dinucleotide phosphate - reduced + Ammonium  (cytosol)
   Genes: WP_070109101.1

Subsystem: Glutamate metabolism